Phosphatidylethanolamine biosynthesis in Proteus myxofaciens ATCC 19692

Class: Phospholipid metabolism. Proteins placed by automatic annotation (unreviewed entries).

Sub-pathway: phosphatidylethanolamine from CDP-diacylglycerol
Step 2 of 2: phosphatidylserine decarboxylase (EC 4.1.1.65). Genes: psd (M983_1884, A0A198FSH1)
  a 1,2-diacyl-sn-glycero-3-phospho-L-serine + H(+) = a 1,2-diacyl-sn-glycero-3-phosphoethanolamine + CO2 [RHEA:20828]
